# Rheumatoid arthritis - Ochotona curzoniae (black-lipped pika)
KEGG pathway ocz05323
Organism: Ochotona curzoniae (black-lipped pika) (Eukaryotes > Animals > Mammals > Lagomorpha)
Genes are placed on KEGG's reference pathway by orthology. The organism may not use every step.
Class: Human Diseases > Immune disease

Interactions and regulation (reference wiring, genes placed by orthology)
CD86/121159212 [CD80]/121167250 [CD80] activates CD28 and CTLA4.
VEGFA/121158611 [VEGFA] activates FLT1/121170118 [FLT1].
ANGPT1 binds TEK.
121158232 [MHC2] group (121158232 [MHC2], 121158238 [MHC2], 121158239 [MHC2], 121158240 [MHC2], 121158241 [MHC2], 121158324 [MHC2], 121158325 [MHC2], 121158473 [MHC2], 121159483 [MHC2], 121159484 [MHC2], 121159485 [MHC2], 121159486 [MHC2], 121159488 [MHC2], 121159490 [MHC2], 121161967 [MHC2], 121161972 [MHC2], 121161973 [MHC2], 121161975 [MHC2], 121167171 [MHC2], 121167172 [MHC2], 121167797 [MHC2]) activates 121148334 [TRAV].
ITGAL/ITGB2/121167174 [ITGB2] binds ICAM1.
TLR2/TLR4/121167648 [TLR4] indirectly activates JUN/FOS.
TNFSF11 activates TNFRSF11A.

Genes
121161995: procathepsin L-like [K01365; EC 3.4.22.15]
121166470: cathepsin K [K01371; EC 3.4.22.38]
CTSK (121168798): cathepsin K [K01371; EC 3.4.22.38]
MMP1 (121154266): matrix metalloproteinase-1 (interstitial collagenase) [K01388; EC 3.4.24.7]
121154267: matrix metalloproteinase-3 (stromelysin 1, progelatinase) [K01394; EC 3.4.24.17]
ATP6V1H (121151277): V-type H+-transporting ATPase subunit H [K02144]
ATP6V1A (121156676): V-type H+-transporting ATPase subunit A [K02145; EC 7.1.2.2]
121158001: V-type H+-transporting ATPase subunit d [K02146]
ATP6V0D2 (121166224): V-type H+-transporting ATPase subunit d [K02146]
121167691: V-type H+-transporting ATPase subunit d [K02146]
ATP6V1B2 (121150412): (RefSeq) V-type proton ATPase subunit B, brain isoform [K02147]
ATP6V1B1 (121165318): (RefSeq) V-type proton ATPase subunit B, kidney isoform [K02147]
ATP6V1C1 (121151332): V-type H+-transporting ATPase subunit C [K02148]
ATP6V1C2 (121164684): V-type H+-transporting ATPase subunit C [K02148]
121167593: V-type H+-transporting ATPase subunit C [K02148]
ATP6V1D (121153027): V-type H+-transporting ATPase subunit D [K02149]
ATP6V1E1 (121152478): V-type H+-transporting ATPase subunit E [K02150]
ATP6V1E2 (121165310): V-type H+-transporting ATPase subunit E [K02150]
ATP6V1F (121170898): V-type H+-transporting ATPase subunit F [K02151]
ATP6V1G3 (121159810): V-type H+-transporting ATPase subunit G [K02152]
ATP6V1G2 (121161952): V-type H+-transporting ATPase subunit G [K02152]
121166807: V-type H+-transporting ATPase subunit G [K02152]
ATP6V1G1 (121172450): V-type H+-transporting ATPase subunit G [K02152]
ATP6V0E1 (121151085): V-type H+-transporting ATPase subunit e [K02153]
ATP6V0E2 (121170930): V-type H+-transporting ATPase subunit e [K02153]
TCIRG1 (121150315): (RefSeq) V-type proton ATPase 116 kDa subunit a3 isoform X1 [K02154]
ATP6V0A2 (121160928): (RefSeq) V-type proton ATPase 116 kDa subunit a2 [K02154]
121166577: V-type proton ATPase 116 kDa subunit a1 isoform X1 [K02154]
121170445: V-type proton ATPase 116 kDa subunit a1 isoform X1 [K02154]
ATP6V0A4 (121170750): (RefSeq) V-type proton ATPase 116 kDa subunit a isoform X1 [K02154]
TNF (121161949): tumor necrosis factor superfamily, member 2 [K03156]
ATP6V0B (121152322): V-type H+-transporting ATPase 21kDa proteolipid subunit [K03661]
121148223: V-type H+-transporting ATPase S1 subunit [K03662]
ATP6AP1 (121152516): V-type H+-transporting ATPase S1 subunit [K03662]
FOS (121152957): (RefSeq) proto-oncogene c-Fos isoform X1 [K04379]
IL1A (121165366): interleukin 1 alpha [K04383]
JUN (121155248): transcription factor AP-1 [K04448]
IL1B (121165081): interleukin 1 beta [K04519]
IFNG (121162848): interferon gamma [K04687]
FLT1 (121156246): FMS-like tyrosine kinase 1 [K05096; EC 2.7.10.1]
121170118: FMS-like tyrosine kinase 1 [K05096; EC 2.7.10.1]
TEK (121172446): (RefSeq) angiopoietin-1 receptor isoform X1 [K05121; EC 2.7.10.1]
TNFRSF11A (121159521): (RefSeq) tumor necrosis factor receptor superfamily member 11A [K05147]
IL6 (121145860): interleukin-6 [K05405]
121159212: T-lymphocyte activation antigen CD80-like [K05412]
121167250: T-lymphocyte activation antigen CD80-like [K05412]
CD86 (121171387): (RefSeq) T-lymphocyte activation antigen CD86 isoform X1 [K05413]
IL11 (121154955): interleukin-11 [K05417]
IL23A (121163113): interleukin-23 subunit alpha [K05426]
CSF2 (121153744): granulocyte-macrophage colony-stimulating factor [K05427]
121167508: granulocyte-macrophage colony-stimulating factor-like [K05427]
IL15 (121147290): interleukin-15 [K05433]
VEGFA (121158383): vascular endothelial growth factor A [K05448]
121158611: vascular endothelial growth factor A [K05448]
CSF1 (121168376): macrophage colony-stimulating factor 1 [K05453]
ANGPT1 (121155919): angiopoietin 1 [K05465]
TNFSF11 (121163668): (RefSeq) tumor necrosis factor ligand superfamily member 11 [K05473]
121170160: tumor necrosis factor ligand superfamily member 13-like isoform X1 [K05475]
TNFSF13B (121163581): (RefSeq) tumor necrosis factor ligand superfamily member 13B isoform X1 [K05476]
IL18 (121154117): interleukin 18 [K05482]
IL17A (121158309): interleukin 17A [K05489]
ITGAL (121151539): (RefSeq) integrin alpha-L isoform X1 [K05718]
ITGB2 (121160714): (RefSeq) integrin beta-2 [K06464]
121167174: integrin beta-2-like [K06464]
CD28 (121159420): (RefSeq) T-cell-specific surface glycoprotein CD28 [K06470]
ICAM1 (121160459): (RefSeq) intercellular adhesion molecule 1 isoform X1 [K06490]
CTLA4 (121159421): (RefSeq) cytotoxic T-lymphocyte protein 4 isoform X1 [K06538]
121158232: HLA class II histocompatibility antigen, DR beta 3 chain-like [K06752]
121158238: H-2 class II histocompatibility antigen, E-S beta chain-like isoform X1 [K06752]
121158239: HLA class II histocompatibility antigen, DRB1 beta chain-like [K06752]
121158240: HLA class II histocompatibility antigen, DRB1 beta chain-like [K06752]
121158241: mamu class II histocompatibility antigen, DR alpha chain [K06752]
121158324: HLA class II histocompatibility antigen, DP beta 1 chain-like [K06752]
121158325: HLA class II histocompatibility antigen, DP alpha 1 chain [K06752]
121158473: HLA class II histocompatibility antigen, DP beta 1 chain-like [K06752]
121159483: RLA class II histocompatibility antigen, DP alpha-1 chain-like [K06752]
121159484: RLA class II histocompatibility antigen, DP alpha-1 chain-like [K06752]
121159485: HLA class II histocompatibility antigen, DQ beta 1 chain-like [K06752]
121159486: SLA class II histocompatibility antigen, DQ haplotype D alpha chain-like [K06752]
121159488: HLA class II histocompatibility antigen, DQ beta 2 chain-like [K06752]
121159490: SLA class II histocompatibility antigen, DQ haplotype D alpha chain-like [K06752]
121161967: HLA class II histocompatibility antigen, DO beta chain isoform X1 [K06752]
121161972: HLA class II histocompatibility antigen, DM beta chain [K06752]
121161973: HLA class II histocompatibility antigen, DM alpha chain [K06752]
121161975: HLA class II histocompatibility antigen, DO alpha chain isoform X1 [K06752]
121167171: HLA class II histocompatibility antigen, DP beta 1 chain-like [K06752]
121167172: HLA class II histocompatibility antigen, DP alpha 1 chain-like [K06752]
121167797: RLA class II histocompatibility antigen, DP beta chain-like [K06752]
CXCL8 (121147030): interleukin 8 [K10030]
CXCL12 (121149781): C-X-C motif chemokine 12 [K10031]
TLR2 (121146964): (RefSeq) toll-like receptor 2 isoform X1 [K10159]
TLR4 (121144779): (RefSeq) toll-like receptor 4 isoform X1 [K10160]
121167648: toll-like receptor 4 isoform X1 [K10160]
121148334: T cell receptor alpha chain V region [K10784]
CCL5 (121170432): C-C motif chemokine 5 [K12499]
TGFB1 (121153624): transforming growth factor beta-1 [K13375]
121153777: transforming growth factor beta-1 [K13375]
TGFB2 (121159879): transforming growth factor beta-2 [K13376]
TGFB3 (121153129): transforming growth factor beta-3 [K13377]
ACP5 (121160497): tartrate-resistant acid phosphatase type 5 [K14379; EC 3.1.3.2]
121169720: C-C motif chemokine 2 [K14624]
